Glycolysis in Melopsittacus undulatus

Class: Carbohydrate degradation. Proteins placed by automatic annotation (unreviewed entries).

Sub-pathway: D-glyceraldehyde 3-phosphate and glycerone phosphate from D-glucose
Step 1 of 4: hexokinase (EC 2.7.1.1); glucokinase (EC 2.7.1.2). Genes: LOC101879438 (A0A8C6JJD5)
  D-glucose + ATP = D-glucose 6-phosphate + ADP + H(+) [RHEA:17825]
  a D-hexose + ATP = a D-hexose 6-phosphate + ADP + H(+) [RHEA:22740]
Step 1 of 4: hexokinase (EC 2.7.1.1); glucokinase (EC 2.7.1.2). Genes: LOC101870707 (A0A8C6ISJ1), ENSMUNG00000005745.2 (A0A8C6J670), LOC101879264 (A0A8C6JGP1)
  D-glucose + ATP = D-glucose 6-phosphate + ADP + H(+) [RHEA:17825]
  a D-hexose + ATP = a D-hexose 6-phosphate + ADP + H(+) [RHEA:22740]
  D-fructose + ATP = D-fructose 6-phosphate + ADP + H(+) [RHEA:16125]
Step 1 of 4: hexokinase (EC 2.7.1.1); glucokinase (EC 2.7.1.2); mannokinase (EC 2.7.1.7). Genes: LOC101876191 (A0A8C6J939)
  D-glucose + ATP = D-glucose 6-phosphate + ADP + H(+) [RHEA:17825]
  a D-hexose + ATP = a D-hexose 6-phosphate + ADP + H(+) [RHEA:22740]
  D-fructose + ATP = D-fructose 6-phosphate + ADP + H(+) [RHEA:16125]
  D-mannose + ATP = D-mannose 6-phosphate + ADP + H(+) [RHEA:11028]
Step 2 of 4: glucose-6-phosphate isomerase (EC 5.3.1.9). Genes: LOC101874026 (A0A8C6JXN7)
  alpha-D-glucose 6-phosphate = beta-D-fructose 6-phosphate [RHEA:11816]
Step 3 of 4: 6-phosphofructokinase (EC 2.7.1.11). Genes: LOC101876706 (A0A8C6IYE7), LOC101869720 (A0A8C6J8V8), ENSMUNG00000000630.2 (A0A8C6N6K7)
  beta-D-fructose 6-phosphate + ATP = beta-D-fructose 1,6-bisphosphate + ADP + H(+) [RHEA:16109]
Step 4 of 4: fructose-bisphosphate aldolase (EC 4.1.2.13). Genes: LOC101875747 (A0A8C6J0V0), LOC117436947 (A0A8C6J1R1)
  beta-D-fructose 1,6-bisphosphate = D-glyceraldehyde 3-phosphate + dihydroxyacetone phosphate [RHEA:14729]

Sub-pathway: D-glyceraldehyde 3-phosphate from glycerone phosphate
Step 1 of 1: triose-phosphate isomerase (EC 5.3.1.1); methylglyoxal synthase (EC 4.2.3.3). Genes: LOC101874284 (A0A8C6IST1)
  D-glyceraldehyde 3-phosphate = dihydroxyacetone phosphate [RHEA:18585]
  dihydroxyacetone phosphate = methylglyoxal + phosphate [RHEA:17937]

Sub-pathway: pyruvate from D-glyceraldehyde 3-phosphate
Step 1 of 5: glyceraldehyde-3-phosphate dehydrogenase (phosphorylating) (EC 1.2.1.12); glyceraldehyde-3-phosphate dehydrogenase (NAD(P)(+)) (phosphorylating) (EC 1.2.1.59). Genes: LOC101868477 (A0A8C6IZ41)
  D-glyceraldehyde 3-phosphate + phosphate + NAD(+) = (2R)-3-phospho-glyceroyl phosphate + NADH + H(+) [RHEA:10300]
  S-nitroso-L-cysteinyl-[GAPDH] + L-cysteinyl-[protein] = L-cysteinyl-[GAPDH] + S-nitroso-L-cysteinyl-[protein] [RHEA:66684]
Step 2 of 5: phosphoglycerate kinase (EC 2.7.2.3). Genes: LOC101873227 (A0A8C6ITH7)
  (2R)-3-phosphoglycerate + ATP = (2R)-3-phospho-glyceroyl phosphate + ADP [RHEA:14801]
Step 4 of 5: phosphopyruvate hydratase (EC 4.2.1.11). Genes: ENSMUNG00000007446.2 (A0A8C6JA50), LOC101875019 (A0A8C6NEJ0)
  (2R)-2-phosphoglycerate = phosphoenolpyruvate + H2O [RHEA:10164]
Step 5 of 5: pyruvate kinase (EC 2.7.1.40). Genes: LOC101868857 (A0A8C6NBG6)
  pyruvate + ATP = phosphoenolpyruvate + ADP + H(+) [RHEA:18157]

Not placed at a step:
Other members. Genes: LOC101873949 (A0A8C6IRB7)
